L-histidine biosynthesis in Halococcus thailandensis JCM 13552

Class: Amino-acid biosynthesis. Proteins placed by automatic annotation (unreviewed entries).

Sub-pathway: L-histidine from 5-phospho-alpha-D-ribose 1-diphosphate
Step 1 of 9: ATP phosphoribosyltransferase (EC 2.4.2.17). Genes: hisG (C451_09490, M0N935)
  1-(5-phospho-beta-D-ribosyl)-ATP + diphosphate = 5-phospho-alpha-D-ribose 1-diphosphate + ATP [RHEA:18473]
Step 2 of 9: phosphoribosyl-ATP diphosphatase (EC 3.6.1.31). Genes: hisE (C451_07307, M0NAE7)
  1-(5-phospho-beta-D-ribosyl)-ATP + H2O = 1-(5-phospho-beta-D-ribosyl)-5'-AMP + diphosphate + H(+) [RHEA:22828]
Step 3 of 9: phosphoribosyl-AMP cyclohydrolase (EC 3.5.4.19). Genes: hisI (C451_09882, M0N5F7)
  1-(5-phospho-beta-D-ribosyl)-5'-AMP + H2O = 1-(5-phospho-beta-D-ribosyl)-5-[(5-phospho-beta-D-ribosylamino)methylideneamino]imidazole-4-carboxamide [RHEA:20049]
Step 4 of 9: 1-(5-phosphoribosyl)-5-[(5-phosphoribosylamino)methylideneamino]imidazole-4-carboxamide isomerase (EC 5.3.1.16). Genes: hisA (C451_10755, M0N6Z3)
  1-(5-phospho-beta-D-ribosyl)-5-[(5-phospho-beta-D-ribosylamino)methylideneamino]imidazole-4-carboxamide = 5-[(5-phospho-1-deoxy-D-ribulos-1-ylimino)methylamino]-1-(5-phospho-beta-D-ribosyl)imidazole-4-carboxamide [RHEA:15469]
Step 5 of 9: imidazole glycerol-phosphate synthase (EC 4.3.2.10). Genes: hisF (C451_15548, M0MZG9)
  5-[(5-phospho-1-deoxy-D-ribulos-1-ylimino)methylamino]-1-(5-phospho-beta-D-ribosyl)imidazole-4-carboxamide + L-glutamine = D-erythro-1-(imidazol-4-yl)glycerol 3-phosphate + 5-amino-1-(5-phospho-beta-D-ribosyl)imidazole-4-carboxamide + L-glutamate + H(+) [RHEA:24793]
Step 5 of 9: imidazole glycerol-phosphate synthase (EC 4.3.2.10); glutaminase (EC 3.5.1.2). Genes: hisH (C451_10850, M0N5S8)
  5-[(5-phospho-1-deoxy-D-ribulos-1-ylimino)methylamino]-1-(5-phospho-beta-D-ribosyl)imidazole-4-carboxamide + L-glutamine = D-erythro-1-(imidazol-4-yl)glycerol 3-phosphate + 5-amino-1-(5-phospho-beta-D-ribosyl)imidazole-4-carboxamide + L-glutamate + H(+) [RHEA:24793]
  L-glutamine + H2O = L-glutamate + NH4(+) [RHEA:15889]
Step 6 of 9: imidazoleglycerol-phosphate dehydratase (EC 4.2.1.19). Genes: hisB (C451_10745, M0N4M7)
  D-erythro-1-(imidazol-4-yl)glycerol 3-phosphate = 3-(imidazol-4-yl)-2-oxopropyl phosphate + H2O [RHEA:11040]
Step 7 of 9: histidinol-phosphate transaminase (EC 2.6.1.9). Genes: hisC (C451_14395, M0N0E5)
  L-histidinol phosphate + 2-oxoglutarate = 3-(imidazol-4-yl)-2-oxopropyl phosphate + L-glutamate [RHEA:23744]
Step 9 of 9: histidinol dehydrogenase (EC 1.1.1.23). Genes: hisD (C451_17855, M0MYJ6)
  L-histidinol + 2 NAD(+) + H2O = L-histidine + 2 NADH + 3 H(+) [RHEA:20641]
